Organism: Passerina amoena. Proteins placed by automatic annotation (unreviewed entries).

Member: cytochrome-c oxidase (EC 7.1.1.9). Genes: COI (H6VP38)
  4 Fe(II)-[cytochrome c] + O2 + 8 H(+)(in) = 4 Fe(III)-[cytochrome c] + 2 H2O + 4 H(+)(out) [RHEA:11436]
Other members. Genes: Cox7c (PASAMO_R01311, A0A852D1X0), Cox7b (PASAMO_R08902, A0A852DCB8), Cox5a (PASAMO_R05454, A0A852DRD1), Cox4i1 (PASAMO_R08269, A0A852E0Y2)

Pathway: oxidative phosphorylation (energy metabolism) in Passerina amoena.
